coumarin biosynthesis (via 2-coumarate)

Organism: Glycine max
Source: SoyCyc table of 20230103 (computationally predicted pathway/genome database)

Identifier: PWY-5176
Pathway class: Coumarins Biosynthesis
Linked pathways: trans-cinnamate -> phenylpropanoid biosynthesis, initial reactions
Evidence in the reference record: experimental
References: PMID 15579073, 16472213, 15579072, 4153528, 13917373, 16661155, 14458750, 13753452, 5921806, 16656000, 5836500, 16662108, 13673026

Summary (from the reference record of this pathway):
ARACYC The presence of this pathway in Arabidopsis has been inferred based on the observation of o- and p-coumarate in Arabidopsis metabolite profilies (Sumner, personal communication). METACYC General background: A widespread group of phenolics in plants termed coumarins constitute lactones of phenylpropanoids with a 2H-benzopyran-2-one nucleus. At least 1000 natural occurring coumarins, among them about 300 simple coumarins have been found in many families of higher plants with an especially high number of structural variations encountered in the Apiaceae. The biosynthesis of the simplest member described in this pathway, i.e. coumarin represents both the specific compound and serves as an eponym of the entire compound class. Coumarin belongs to the most common coumarins in plants. The numerous pharmacological and physiological effects of coumarin and its more complex derivatives such as the furanocoumarins and prenylated coumarins have drawn significant interest of researchers across different scientific areas. Coumarins are known to exhibit anti-inflammatory as well as antioxidant activities and often serve as model compounds for synthetic drugs [PMID 15579073] [PMID 16472213]. Moreover, extensive research into their pharmacological and therapeutic properties for many years has resulted in the acknowledgment of their therapeutic role in the treatment of cancer [PMID 15579072]. About the pathway: In contrast to most of the coumarins, which are biosynthesized through 4-coumaric acid and umbelliferone, the formation of coumarin occurs via 2-coumaric acid [PMID 4153528]. In general phenylalanine and trans-cinnamic acid are considered the precursor for the coumarin biosynthesis but Stoker [PMID 13917373] also reported the formation of coumarin from cis-cinnamic acid. Although free coumarin is found in small amounts in plants their β-glucoside(s) is the predominant accumulating compound. The corresponding glucosyltransferase has been partially purified from and characterized in Melilotus alba [PMID 16661155]. Interestingly, the formed trans-2-coumarate β-D-glucoside was not accepted as substrate for the subsequent β-glucosidase reaction. The enzyme only catalyzed the cis-isomer, i.e. coumarinic acid β-D-glucoside (also referred to as bound coumarin - [PMID 14458750]) forming coumarinate [PMID 13753452]. The way the isomerization occurs is not entirely resolved. While there is strong evidence that the trans-cis isomerization occurs spontaneously by means of UV-light [PMID 5921806] [PMID 16656000] the existence of a light-induced isomerase enzyme system has not been ruled out. Stoker [PMID 5836500] presented evidence for the involvement of an isomerase system in this process and found that plants kept in daylight or in the dark did not significantly differ with regard to the amount of coumarin. The last step of the pathway is the spontaneous lactonization of coumarinate forming coumarin. The typical 'hay' smell of coumarin is only found when plants are wounded. It has been established that the glucosylated coumarins accumulate in the vacuole while the β-glucosidase is located to the extraplasmatic space [PMID 16662108]. Hence, the physical contact of the enzyme and its substrate (coumarin glucosides) only occurs after the breakup of the cell and its organelles. Coumarin itself is not a dead end product but is rather readily further metabolized [PMID 13673026].

Steps:
1. H+ + trans-cinnamate + dioxygen + NADPH => H2O + NADP+ + 2-coumarate (EC 1.14.13.14; TRANS-CINNAMATE-2-MONOOXYGENASE-RXN)
   no enzyme is linked to this step in the database
2. UDP-α-D-glucose + 2-coumarate => H+ + trans-β-D-glucosyl-2-hydroxycinnamate + UDP (EC 2.4.1.114; 2.4.1.114-RXN)
   enzyme: o-coumarate glucosyltransferase, encoded by Glyma.16G033700, Glyma.17G019400, Glyma.17G019500, Glyma.17G019600, Glyma.02G105300, Glyma.02G104700, Glyma.02G104900, Glyma.02G105100, Glyma.02G104800, Glyma.07G254900, Glyma.07G254800
3. trans-β-D-glucosyl-2-hydroxycinnamate => cis-β-D-glucosyl-2-hydroxycinnamate (EC 5.2.1; RXN-8035)
   no enzyme is linked to this step in the database
4. cis-β-D-glucosyl-2-hydroxycinnamate + H2O => coumarinate + D-glucopyranose (EC 3.2.1.21; RXN-8036)
   no enzyme is linked to this step in the database
5. H+ + coumarinate => coumarin + H2O (RXN-8037; spontaneous)

Genes (11): Glyma.16G033700, Glyma.17G019400, Glyma.17G019500, Glyma.17G019600, Glyma.02G105300, Glyma.02G104700, Glyma.02G104900, Glyma.02G105100, Glyma.02G104800, Glyma.07G254900, Glyma.07G254800
